Protein sumoylation in Pantherophis guttatus

Class: Protein modification. Proteins placed by automatic annotation (unreviewed entries).

Other members. Genes: NSMCE2 (A0A6P9C1P9), PIAS1 (A0A6P9D5Q6)
